Organism: Patiriisocius marinus. Proteins placed by automatic annotation (unreviewed entries).

Sub-pathway: AMP from IMP
Step 1 of 2: adenylosuccinate synthase (EC 6.3.4.4). Genes: purA (ULMA_10820, A0A5J4IVQ3)
  IMP + L-aspartate + GTP = N(6)-(1,2-dicarboxyethyl)-AMP + GDP + phosphate + 2 H(+) [RHEA:15753]
Step 2 of 2: adenylosuccinate lyase (EC 4.3.2.2). Genes: purB (ULMA_12950, A0A5J4J3Z5)
  (2S)-2-[5-amino-1-(5-phospho-beta-D-ribosyl)imidazole-4-carboxamido]succinate = 5-amino-1-(5-phospho-beta-D-ribosyl)imidazole-4-carboxamide + fumarate [RHEA:23920]
  N(6)-(1,2-dicarboxyethyl)-AMP = fumarate + AMP [RHEA:16853]

Pathway: AMP biosynthesis via de novo pathway (purine metabolism) in Patiriisocius marinus.
